Alanine and Aspartate Metabolism in Dyella japonica UNC79MFTsu3 2
Subsystem of EMBL GEMs Dyella japonica UNC79MFTsu3 2, a genome-scale metabolic model of Dyella japonica UNC79MFTsu3 2. It holds 8 reactions and 15 genes.
The model file names no subsystems; reactions are grouped by the subsystem or pathway that their identifiers have in BiGG, VMH, KEGG or MetaCyc, so a group may be only a fragment of its pathway.

reaction | equation | compartment | EC | gene rule | PMID
ALAR: Alanine racemase | L-Alanine ⇌ D-Alanine | cytosol | 5.1.1.1 | WP_026635248.1 | -
DAAD: D-Amino acid dehydrogenase | D-Alanine + FAD + H2O → FADH2 + Ammonium + Pyruvate | cytosol | 1.4.99.1 | WP_026635233.1 or WP_035323744.1 | -
ALATA_L: L-alanine transaminase | 2-Oxoglutarate + L-Alanine ⇌ L-Glutamate + Pyruvate | cytosol | 2.6.1.2 | WP_026633783.1 or WP_026633919.1 or WP_026634099.1 or WP_026634930.1 | -
ASPTA: Aspartate transaminase | 2-Oxoglutarate + L-Aspartate ⇌ L-Glutamate + Oxaloacetate | cytosol | 2.6.1.1 | WP_026633050.1 or WP_026633919.1 or WP_026634099.1 or WP_026636105.1 or WP_026636318.1 or WP_026636480.1 | -
ASNNpp: L-asparaginase | L-Asparagine + H2O → L-Aspartate + Ammonium | periplasm | 3.5.1.38 | WP_026636282.1 | -
ASNN: L-asparaginase | L-Asparagine + H2O → L-Aspartate + Ammonium | cytosol | 3.5.1.38 | WP_026636282.1 or WP_035322351.1 | -
ASNS1: Asparagine synthase (glutamine-hydrolysing) | L-Aspartate + ATP + L-Glutamine + H2O → AMP + L-Asparagine + L-Glutamate + H+ + Diphosphate | cytosol | 6.3.5.4 | WP_026635518.1 or WP_026636589.1 | -
ASNS2: Asparagine synthetase | L-Aspartate + ATP + Ammonium → AMP + L-Asparagine + H+ + Diphosphate | cytosol | 6.3.1.1 | WP_026636282.1 | -

Genes: WP_026635248.1, WP_026633783.1, WP_026633919.1, WP_026634099.1, WP_026634930.1, WP_026636282.1, WP_035322351.1, WP_026635518.1, WP_026636589.1, WP_026633050.1, WP_026636105.1, WP_026636318.1, WP_026636480.1, WP_026635233.1, WP_035323744.1